Phosphatidylglycerol biosynthesis in Carnobacterium alterfunditum

Class: Phospholipid metabolism. Proteins placed by automatic annotation (unreviewed entries).

Sub-pathway: phosphatidylglycerol from CDP-diacylglycerol
Step 1 of 2: CDP-diacylglycerol--glycerol-3-phosphate 1-phosphatidyltransferase (EC 2.7.8.5). Genes: SAMN05878443_1083 (A0A1N6G8L0), SAMN05878443_1669 (A0A1N6H7L0)
  a CDP-1,2-diacyl-sn-glycerol + sn-glycerol 3-phosphate = a 1,2-diacyl-sn-glycero-3-phospho-(1'-sn-glycero-3'-phosphate) + CMP + H(+) [RHEA:12593]
